L-lysine biosynthesis via DAP pathway in Sporolactobacillus laevolacticus DSM 442

Class: Amino-acid biosynthesis. Proteins placed by automatic annotation (unreviewed entries).

Sub-pathway: (S)-tetrahydrodipicolinate from L-aspartate
Step 1 of 4: aspartate kinase (EC 2.7.2.4). Genes: P343_01825 (V6J0Z7), P343_12320 (V6J3S2), P343_02730 (V6J8A5)
  L-aspartate + ATP = 4-phospho-L-aspartate + ADP [RHEA:23776]
Step 2 of 4: aspartate-semialdehyde dehydrogenase (EC 1.2.1.11). Genes: asd (P343_02735, V6IZT7)
  L-aspartate 4-semialdehyde + phosphate + NADP(+) = 4-phospho-L-aspartate + NADPH + H(+) [RHEA:24284]
Step 3 of 4: 4-hydroxy-tetrahydrodipicolinate synthase (EC 4.3.3.7). Genes: dapA (P343_02725, V6IZL6)
  L-aspartate 4-semialdehyde + pyruvate = (2S,4S)-4-hydroxy-2,3,4,5-tetrahydrodipicolinate + H2O + H(+) [RHEA:34171]
Step 4 of 4: 4-hydroxy-tetrahydrodipicolinate reductase (EC 1.17.1.8). Genes: dapB (P343_16570, V6IVJ9)
  (S)-2,3,4,5-tetrahydrodipicolinate + NAD(+) + H2O = (2S,4S)-4-hydroxy-2,3,4,5-tetrahydrodipicolinate + NADH + H(+) [RHEA:35323]
  (S)-2,3,4,5-tetrahydrodipicolinate + NADP(+) + H2O = (2S,4S)-4-hydroxy-2,3,4,5-tetrahydrodipicolinate + NADPH + H(+) [RHEA:35331]

Sub-pathway: LL-2,6-diaminopimelate from (S)-tetrahydrodipicolinate (acetylase route)
Step 1 of 3: tetrahydrodipicolinate N-acetyltransferase (EC 2.3.1.89). Genes: dapH (P343_03625, V6J015)
  (S)-2,3,4,5-tetrahydrodipicolinate + acetyl-CoA + H2O = L-2-acetamido-6-oxoheptanedioate + CoA [RHEA:13085]

Sub-pathway: LL-2,6-diaminopimelate from (S)-tetrahydrodipicolinate (succinylase route)
Step 3 of 3: succinyl-diaminopimelate desuccinylase (EC 3.5.1.18). Genes: P343_13580 (V6IVN2)
  N-succinyl-(2S,6S)-2,6-diaminopimelate + H2O = (2S,6S)-2,6-diaminopimelate + succinate [RHEA:22608]

Sub-pathway: DL-2,6-diaminopimelate from LL-2,6-diaminopimelate
Step 1 of 1: diaminopimelate epimerase (EC 5.1.1.7). Genes: dapF (P343_04200, V6J7U1)
  (2S,6S)-2,6-diaminopimelate = meso-2,6-diaminopimelate [RHEA:15393]

Sub-pathway: L-lysine from DL-2,6-diaminopimelate
Step 1 of 1: diaminopimelate decarboxylase (EC 4.1.1.20). Genes: lysA (P343_10510, V6IWP7)
  meso-2,6-diaminopimelate + H(+) = L-lysine + CO2 [RHEA:15101]
